MapMan bin: Protein modification > cysteine disulfide formation > chloroplast > thiol-disulfide oxidoreductase (LTO1)
Species: Carica papaya
Database: MapMan bin assignment (PLAZA 5.0)
Identifier: 18.12.2.1
Parent bin: Protein modification > cysteine disulfide formation > chloroplast

Genes assigned to this bin (1):
- Cpa.g.sc6.326
